Sulfate assimilation in Muntiacus reevesi

Class: Sulfur metabolism. Proteins placed by automatic annotation (unreviewed entries).

Other members. Genes: FD755_004404 (A0A5J5MRK9)
